A KEGG organism pathway
Organism: Neisseria wadsworthii (Prokaryotes > Bacteria > Betaproteobacteria > Neisseria)
The steps and any description are KEGG's general ones. This genome's genes are matched to them by orthology.

Reaction sequence 1
(1) Glycerone phosphate <=> D-Glyceraldehyde 3-phosphate. D-Glyceraldehyde 3-phosphate <=> Glycerone phosphate (R01015, EC 5.3.1.1). Catalysed by triosephosphate isomerase (TIM): H3L96_00670.
(2) D-Glyceraldehyde 3-phosphate <=> 3-Phospho-D-glyceroyl phosphate. D-Glyceraldehyde 3-phosphate + Orthophosphate + NAD+ <=> 3-Phospho-D-glyceroyl phosphate + NADH + H+ (R01061, EC 1.2.1.12). Catalysed by glyceraldehyde 3-phosphate dehydrogenase (phosphorylating): gap (H3L96_03055), gap (H3L96_06370).
(3) 3-Phospho-D-glyceroyl phosphate <=> 3-Phospho-D-glycerate. ATP + 3-Phospho-D-glycerate <=> ADP + 3-Phospho-D-glyceroyl phosphate (R01512, EC 2.7.2.3). Catalysed by phosphoglycerate kinase: H3L96_02550.
(4) 3-Phospho-D-glycerate <=> 2-Phospho-D-glycerate. 2-Phospho-D-glycerate <=> 3-Phospho-D-glycerate (R01518, EC 5.4.2.11). Catalysed by 2,3-bisphosphoglycerate-dependent phosphoglycerate mutase: H3L96_03045.
(5) 2-Phospho-D-glycerate <=> Phosphoenolpyruvate. 2-Phospho-D-glycerate <=> Phosphoenolpyruvate + H2O (R00658, EC 4.2.1.11). Catalysed by enolase 1/2/3: eno (H3L96_11455).
(6) Phosphoenolpyruvate => Pyruvate. ATP + Pyruvate <=> ADP + Phosphoenolpyruvate (R00200, EC 2.7.1.40). Catalysed by pyruvate kinase: pyk (H3L96_02845).

Reaction sequence 2
(1) Pyruvate + Thiamin diphosphate => 2-(alpha-Hydroxyethyl)thiamine diphosphate. Pyruvate + Thiamin diphosphate <=> 2-(alpha-Hydroxyethyl)thiamine diphosphate + CO2 (R00014, EC 1.2.4.1). Catalysed by pyruvate dehydrogenase E1 component: aceE (H3L96_09705).
(2) 2-(alpha-Hydroxyethyl)thiamine diphosphate + Enzyme N6-(lipoyl)lysine <=> [Dihydrolipoyllysine-residue acetyltransferase] S-acetyldihydrolipoyllysine + Thiamin diphosphate (R03270, EC 1.2.4.1). Catalysed by pyruvate dehydrogenase E1 component: aceE.
(3) [Dihydrolipoyllysine-residue acetyltransferase] S-acetyldihydrolipoyllysine <=> Acetyl-CoA + Enzyme N6-(dihydrolipoyl)lysine. Acetyl-CoA + Enzyme N6-(dihydrolipoyl)lysine <=> CoA + [Dihydrolipoyllysine-residue acetyltransferase] S-acetyldihydrolipoyllysine (R02569, EC 2.3.1.12). Catalysed by pyruvate dehydrogenase E2 component (dihydrolipoyllysine-residue acetyltransferase): aceF (H3L96_09710).
* Alternative to steps 1-3: Pyruvate => Acetyl-CoA. Pyruvate + CoA + NAD+ <=> Acetyl-CoA + CO2 + NADH + H+ (R00209, EC 1.2.1.104). Catalysed by pyruvate dehydrogenase E1 component: aceE; dihydrolipoyl dehydrogenase: H3L96_05790, lpdA (H3L96_09715), lpdA (H3L96_10840); pyruvate dehydrogenase E2 component (dihydrolipoyllysine-residue acetyltransferase): aceF.
(4) Enzyme N6-(dihydrolipoyl)lysine <=> Enzyme N6-(lipoyl)lysine. Enzyme N6-(dihydrolipoyl)lysine + NAD+ <=> Enzyme N6-(lipoyl)lysine + NADH + H+ (R07618, EC 1.8.1.4). Catalysed by dihydrolipoyl dehydrogenase: H3L96_05790, lpdA.

Reaction sequence 3 (genes listed for only part of it)
(1) alpha-D-Glucose => alpha-D-Glucose 6-phosphate. ATP + alpha-D-Glucose <=> ADP + alpha-D-Glucose 6-phosphate (R01786, EC 2.7.1.2). Catalysed by glucokinase: H3L96_05830.
(2) alpha-D-Glucose 6-phosphate <=> D-Fructose 6-phosphate (R13199, EC 5.3.1.9). Catalysed by glucose-6-phosphate isomerase: pgi (H3L96_04645).
(3) D-Fructose 6-phosphate => D-Fructose 1,6-bisphosphate. Reaction R00756 or R05805. No gene is listed for this step.
(4) D-Fructose 1,6-bisphosphate <=> Glycerone phosphate + D-Glyceraldehyde 3-phosphate (R01068, EC 4.1.2.13). Catalysed by fructose-bisphosphate aldolase, class II: H3L96_02085.
(5) Glycerone phosphate <=> D-Glyceraldehyde 3-phosphate. Reaction R01015 (H3L96_00670), as in step 1 of reaction sequence 1.
(6) D-Glyceraldehyde 3-phosphate <=> 3-Phospho-D-glyceroyl phosphate. Reaction R01061 (gap), as in step 2 of reaction sequence 1.
(7) 3-Phospho-D-glyceroyl phosphate <=> 3-Phospho-D-glycerate. Reaction R01512 (H3L96_02550), as in step 3 of reaction sequence 1.
(8) 3-Phospho-D-glycerate <=> 2-Phospho-D-glycerate. Reaction R01518 (H3L96_03045), as in step 4 of reaction sequence 1.
(9) 2-Phospho-D-glycerate <=> Phosphoenolpyruvate. Reaction R00658 (eno), as in step 5 of reaction sequence 1.
(10) Phosphoenolpyruvate => Pyruvate. Reaction R00200 (pyk), as in step 6 of reaction sequence 1.

Further reactions
* D-Fructose 1,6-bisphosphate => D-Fructose 6-phosphate. D-Fructose 1,6-bisphosphate + H2O <=> D-Fructose 6-phosphate + Orthophosphate (R00762, EC 3.1.3.11). Catalysed by fructose-1,6-bisphosphatase I: H3L96_09075.
* beta-D-Glucose => beta-D-Glucose 6-phosphate. ATP + beta-D-Glucose <=> ADP + beta-D-Glucose 6-phosphate (R01600, EC 2.7.1.2). Catalysed by glucokinase: H3L96_05830.
* alpha-D-Glucose 6-phosphate <=> beta-D-Glucose 6-phosphate (R02739, EC 5.3.1.9). Catalysed by glucose-6-phosphate isomerase: pgi.
* alpha-D-Glucose 6-phosphate <=> beta-D-Fructose 6-phosphate (R02740, EC 5.3.1.9). Catalysed by glucose-6-phosphate isomerase: pgi.
* Pyruvate <=> Phosphoenolpyruvate. ATP + Pyruvate + H2O <=> AMP + Phosphoenolpyruvate + Orthophosphate (R00199, EC 2.7.9.2). Catalysed by pyruvate, water dikinase: ppsA (H3L96_07470).
* Acetaldehyde <=> Acetate. Acetaldehyde + NAD+ + H2O <=> Acetate + NADH + H+ (R00710, EC 1.2.1.3). Catalysed by aldehyde dehydrogenase (NAD+): H3L96_06235.
* (S)-Lactate <=> Pyruvate. (S)-Lactate + NAD+ <=> Pyruvate + NADH + H+ (R00703, EC 1.1.1.27). Catalysed by L-lactate dehydrogenase: H3L96_02525.
* Ethanol <=> Acetaldehyde. Ethanol + NAD+ <=> Acetaldehyde + NADH + H+ (R00754, EC 1.1.1.1). Catalysed by alcohol dehydrogenase: H3L96_00805.
* D-Glucose 1-phosphate <=> alpha-D-Glucose 6-phosphate (R00959, EC 5.4.2.2). Catalysed by phosphomannomutase / phosphoglucomutase: H3L96_00175.
* Ethanol => Acetaldehyde. Ethanol + Ubiquinone <=> Acetaldehyde + Ubiquinol (R09479, EC 1.1.5.5). Catalysed by alcohol dehydrogenase (quinone), cytochrome c subunit: H3L96_01805.

The pathway described above: Glycolysis / Gluconeogenesis - Neisseria wadsworthii
KEGG pathway nwd00010
Class: Metabolism > Carbohydrate metabolism

Glycolysis is the process of converting glucose into pyruvate and generating small amounts of ATP (energy) and NADH (reducing power). It is a central pathway that produces important precursor metabolites: six-carbon compounds of glucose-6P and fructose-6P and three-carbon compounds of glycerone-P, glyceraldehyde-3P, glycerate-3P, phosphoenolpyruvate, and pyruvate. Acetyl-CoA, another important precursor metabolite, is produced by oxidative decarboxylation of pyruvate. When the enzyme genes of this pathway are examined in completely sequenced genomes, the reaction steps of three-carbon compounds from glycerone-P to pyruvate form a conserved core module, which is found in almost all organisms and which sometimes contains operon structures in bacterial genomes. Gluconeogenesis is a synthesis pathway of glucose from noncarbohydrate precursors. It is essentially a reversal of glycolysis with minor variations of alternative paths.

Modules complete in this genome
* Glycolysis, core module involving three-carbon compounds (M00002)
* Pyruvate oxidation, pyruvate => acetyl-CoA (M00307)
